FMN biosynthesis in Bisgaardia hudsonensis

Class: Cofactor biosynthesis. Proteins placed by automatic annotation (unreviewed entries).

Sub-pathway: FMN from riboflavin (ATP route)
Step 1 of 1: riboflavin kinase (EC 2.7.1.26); FAD synthase (EC 2.7.7.2). Genes: EV697_10581 (A0A4R2MX25)
  riboflavin + ATP = FMN + ADP + H(+) [RHEA:14357]
  FMN + ATP + H(+) = FAD + diphosphate [RHEA:17237]
